Cell cycle organisation > mitosis and meiosis > sister chromatid separation > cohesin regulator complex
Oryza brachyantha, MapMan bin assignment (PLAZA 5.0)

Identifier: 13.3.4.1
Parent bin: Cell cycle organisation > mitosis and meiosis > sister chromatid separation
Child terms with annotated genes: Cell cycle organisation > mitosis and meiosis > sister chromatid separation > cohesin regulator complex > component SMC1/TTN8 (1); Cell cycle organisation > mitosis and meiosis > sister chromatid separation > cohesin regulator complex > component SMC3/TTN7 (1); Cell cycle organisation > mitosis and meiosis > sister chromatid separation > cohesin regulator complex > mitotic-specific Kleisin-type component SCC1 (1); Cell cycle organisation > mitosis and meiosis > sister chromatid separation > cohesin regulator complex > meiotic-specific Kleisin-type component SYN1 (1); Cell cycle organisation > mitosis and meiosis > sister chromatid separation > cohesin regulator complex > component SCC3 (1)

Cell cycle organisation > mitosis and meiosis > sister chromatid separation > cohesin regulator complex > component SMC1/TTN8 (1):
LOC102710939

Cell cycle organisation > mitosis and meiosis > sister chromatid separation > cohesin regulator complex > component SMC3/TTN7 (1):
LOC102699563

Cell cycle organisation > mitosis and meiosis > sister chromatid separation > cohesin regulator complex > mitotic-specific Kleisin-type component SCC1 (1):
- LOC102709790 (sister chromatid cohesion 1 protein 4)

Cell cycle organisation > mitosis and meiosis > sister chromatid separation > cohesin regulator complex > meiotic-specific Kleisin-type component SYN1 (1):
- LOC102714738 (sister chromatid cohesion 1 protein 1)

Cell cycle organisation > mitosis and meiosis > sister chromatid separation > cohesin regulator complex > component SCC3 (1):
- OB05G15510
